# Pyrimidine metabolism - Patiria miniata (bat star)
KEGG pathway pmin00240
Organism: Patiria miniata (bat star) (Eukaryotes > Animals > other Deuterostomes > Echinoderms)
The steps and any description are KEGG's general ones. This genome's genes are matched to them by orthology.
Only part of this genome's gene assignments is listed here.
Class: Metabolism > Nucleotide metabolism

Reactions
L-Glutamine => Carbamoyl phosphate. 2 ATP + L-Glutamine + HCO3- + H2O <=> 2 ADP + Orthophosphate + L-Glutamate + Carbamoyl phosphate (R00575, EC 6.3.5.5). Catalysed by carbamoyl-phosphate synthase / aspartate carbamoyltransferase / dihydroorotase: cad (119728544).
Carbamoyl phosphate => N-Carbamoyl-L-aspartate. Carbamoyl phosphate + L-Aspartate <=> Orthophosphate + N-Carbamoyl-L-aspartate (R01397, EC 2.1.3.2). Catalysed by carbamoyl-phosphate synthase / aspartate carbamoyltransferase / dihydroorotase: cad.
N-Carbamoyl-L-aspartate <=> (S)-Dihydroorotate. (S)-Dihydroorotate + H2O <=> N-Carbamoyl-L-aspartate (R01993, EC 3.5.2.3). Catalysed by carbamoyl-phosphate synthase / aspartate carbamoyltransferase / dihydroorotase: cad.
UDP => dUDP. dUDP + Thioredoxin disulfide + H2O <=> Thioredoxin + UDP (R02018, EC 1.17.4.1). Catalysed by ribonucleoside-diphosphate reductase subunit M1: rrm1 (119727507).
dTMP => dTDP. ATP + dTMP <=> ADP + dTDP (R02094, EC 2.7.4.9). Catalysed by dTMP kinase: dtymk (119723942).
dUMP => dUDP. ATP + dUMP <=> ADP + dUDP (R02098, EC 2.7.4.9). Catalysed by dTMP kinase: dtymk.
CDP => dCDP. dCDP + Thioredoxin disulfide + H2O <=> Thioredoxin + CDP (R02024, EC 1.17.4.1). Catalysed by ribonucleoside-diphosphate reductase subunit M1: rrm1.
